Organism: Synchytrium microbalum. Proteins placed by automatic annotation (unreviewed entries).

Sub-pathway: D-glucuronate from myo-inositol
Step 1 of 1: inositol oxygenase (EC 1.13.99.1). Genes: SmJEL517_g03514 (A0A507C810)
  myo-inositol + O2 = D-glucuronate + H2O + H(+) [RHEA:23696]

Pathway: myo-inositol degradation into D-glucuronate (polyol metabolism) in Synchytrium microbalum.
